ABC transporters - Koleobacter methoxysyntrophicus
KEGG pathway kme02010
Organism: Koleobacter methoxysyntrophicus (Prokaryotes > Bacteria > Clostridia > Koleobacter)
Genes are placed on KEGG's reference pathway by orthology. The organism may not use every step.
Class: Environmental Information Processing > Membrane transport

The ATP-binding cassette (ABC) transporters form one of the largest known protein families, and are widespread in bacteria, archaea, and eukaryotes. They couple ATP hydrolysis to active transport of a wide variety of substrates such as ions, sugars, lipids, sterols, peptides, proteins, and drugs. The structure of a prokaryotic ABC transporter usually consists of three components; typically two integral membrane proteins each having six transmembrane segments, two peripheral proteins that bind and hydrolyze ATP, and a periplasmic (or lipoprotein) substrate-binding protein. Many of the genes for the three components form operons as in fact observed in many bacterial and archaeal genomes. On the other hand, in a typical eukaryotic ABC transporter, the membrane spanning protein and the ATP-binding protein are fused, forming a multi-domain protein with the membrane-spanning domain (MSD) and the nucleotide-binding domain (NBD).

[Interactions and regulation (reference wiring, genes placed by orthology)]
  Orthophosphate is linked to the complex of pstB3 + pstA + pstC1 + pstS1 (relation type not given).
  Tungstate is linked to the complex of tupC + tupB + tupA (relation type not given).
  Alkanesulfonate is linked to the complex of cmpD + ssuC_1/ssuC_2 + ssuA_1/H0A61_01236 [ssuA] (relation type not given).
  L-Arginine/L-Lysine/L-Histidine is linked to the complex of artP + artQ + glnQ (relation type not given).
  Maltose/Maltodextrin is linked to sugC (relation type not given).
  Galactose oligosaccharide/Cyclomaltodextrin/Maltodextrin is linked to sugC (relation type not given).
  L-Valine/L-Leucine/L-Isoleucine is linked to the complex of livF_1 group (livF_1, livF_2, livF_3, livF_4) + lptB_1/lptB_2/lptB_3 + livH_1 group (livH_1, H0A61_00209 [livM], H0A61_01555 [livM], H0A61_01733 [livM]) + livH_2 group (livH_2, livH_3, livH_4, livH_5) + braC_1 group (braC_1, livK_1, livK_2, braC_2) (relation type not given).
  Melibiose/Raffinose/Isomaltotriose is linked to sugC (relation type not given).
  Mannitol/D-Sorbitol is linked to sugC (relation type not given).
  Sucrose/Maltose/alpha,alpha-Trehalose is linked to sugC (relation type not given).
  alpha,alpha-Trehalose is linked to the complex of sugB_2 + sugA + H0A61_01497 [treS] (relation type not given).
  Cellobiose is linked to sugC (relation type not given).
  alpha-1,5-L-Arabinobiose/alpha-1,5-L-Arabinotriose/alpha-1,5-L-Arabinotetraose is linked to sugC (relation type not given).
  Chitobiose is linked to sugC (relation type not given).
  D-Glucose/D-Mannose is linked to sugC (relation type not given).
  Adenosine/Inosine/Uridine is linked to the complex of tmpC + H0A61_01561 [nupC] + rbsA_2 + H0A61_01560 [nupB] (relation type not given).
  Zinc cation is linked to the complex of znuC + znuB + znuA (relation type not given).
  AI-2/D-Ribose/D-Xylose is linked to the complex of rbsA_1 + rbsC + rbsB (relation type not given).
  Biotin is linked to bioY (relation type not given).
  Biotin is linked to the complex of ecfT + ecfA1 + bioY + ecfA2 (relation type not given).

[Genes]
  tupA (H0A61_02636): Tungstate-binding protein TupA [K05772]
  tupB (H0A61_02637): Tungstate uptake system permease protein TupB [K05773]
  tupC (H0A61_02638): Tungstate uptake system ATP-binding protein TupC [K06857; EC 7.3.2.6]
  ssuA_1 (H0A61_01041): Putative aliphatic sulfonates-binding protein [K15553]
  H0A61_01236: hypothetical protein [K15553]
  ssuC_1 (H0A61_01042): Putative aliphatic sulfonates transport permease protein SsuC [K15554]
  ssuC_2 (H0A61_01237): Putative aliphatic sulfonates transport permease protein SsuC [K15554]
  cmpD (H0A61_01043): Bicarbonate transport ATP-binding protein CmpD [K15555; EC 7.6.2.14]
  sugC (H0A61_01493): Trehalose import ATP-binding protein SugC [K10112; EC 7.5.2.-]
  H0A61_01497: hypothetical protein [K17311]
  sugA (H0A61_01495): Trehalose transport system permease protein SugA [K17312]
  sugB_2 (H0A61_01496): Trehalose transport system permease protein SugB [K17313]
  tmpC (H0A61_01558): Membrane lipoprotein TmpC [K07335]
  H0A61_01560: hypothetical protein [K23535]
  H0A61_01561: hypothetical protein [K23536]
  rbsA_2 (H0A61_01559): Ribose import ATP-binding protein RbsA [K23537]
  rbsB (H0A61_00999): Ribose import binding protein RbsB [K10439]
  rbsC (H0A61_01001): Ribose import permease protein RbsC [K10440]
  rbsA_1 (H0A61_01000): Ribose import ATP-binding protein RbsA [K10441; EC 7.5.2.7]
  pstS1 (H0A61_00710): Phosphate-binding protein PstS 1 [K02040]
  pstC1 (H0A61_00709): Phosphate transport system permease protein PstC 1 [K02037]
  pstA (H0A61_00708): Phosphate transport system permease protein PstA [K02038]
  pstB3 (H0A61_00707): Phosphate import ATP-binding protein PstB 3 [K02036; EC 7.3.2.1]
  artP (H0A61_02797): Arginine-binding extracellular protein ArtP [K23059]
  artQ (H0A61_02796): Arginine transport system permease protein ArtQ [K17077]
  glnQ (H0A61_02795): Glutamine transport ATP-binding protein GlnQ [K23060; EC 7.4.2.1]
  braC_1 (H0A61_00123): Leucine-, isoleucine-, valine-, threonine-, and alanine-binding protein [K01999]
  livK_1 (H0A61_00211): Leucine-specific-binding protein [K01999]
  livK_2 (H0A61_01553): Leucine-specific-binding protein [K01999]
  braC_2 (H0A61_01731): Leucine-, isoleucine-, valine-, threonine-, and alanine-binding protein [K01999]
  livH_2 (H0A61_00122): High-affinity branched-chain amino acid transport system permease protein LivH [K01997]
  livH_3 (H0A61_00210): High-affinity branched-chain amino acid transport system permease protein LivH [K01997]
  livH_4 (H0A61_01554): High-affinity branched-chain amino acid transport system permease protein LivH [K01997]
  livH_5 (H0A61_01732): High-affinity branched-chain amino acid transport system permease protein LivH [K01997]
  livH_1 (H0A61_00121): High-affinity branched-chain amino acid transport system permease protein LivH [K01998]
  H0A61_00209: hypothetical protein [K01998]
  H0A61_01555: hypothetical protein [K01998]
  H0A61_01733: hypothetical protein [K01998]
  lptB_1 (H0A61_00120): Lipopolysaccharide export system ATP-binding protein LptB [K01995]
  lptB_2 (H0A61_01556): Lipopolysaccharide export system ATP-binding protein LptB [K01995]
  lptB_3 (H0A61_01734): Lipopolysaccharide export system ATP-binding protein LptB [K01995]
  livF_1 (H0A61_00119): High-affinity branched-chain amino acid transport ATP-binding protein LivF [K01996]
  livF_2 (H0A61_00207): High-affinity branched-chain amino acid transport ATP-binding protein LivF [K01996]
  livF_3 (H0A61_01557): High-affinity branched-chain amino acid transport ATP-binding protein LivF [K01996]
  livF_4 (H0A61_01735): High-affinity branched-chain amino acid transport ATP-binding protein LivF [K01996]
  znuA (H0A61_01491): High-affinity zinc uptake system binding-protein ZnuA [K09815]
  znuB (H0A61_01489): High-affinity zinc uptake system membrane protein ZnuB [K09816]
  znuC (H0A61_01490): High-affinity zinc uptake system ATP-binding protein ZnuC [K09817; EC 7.2.2.20]
  bioY (H0A61_01396): Biotin transporter BioY [K03523]
  ecfT (H0A61_01357): Energy-coupling factor transporter transmembrane protein EcfT [K16785]
  ecfA1 (H0A61_01355): Energy-coupling factor transporter ATP-binding protein EcfA1 [K16786; EC 7.-.-.-]
  ecfA2 (H0A61_01356): Energy-coupling factor transporter ATP-binding protein EcfA2 [K16787; EC 7.-.-.-]
  ftsX (H0A61_02777): Cell division protein FtsX [K09811]
  ftsE (H0A61_02778): Cell division ATP-binding protein FtsE [K09812]
  yheI (H0A61_02843): putative multidrug resistance ABC transporter ATP-binding/permease protein YheI [K18889]
  yheH (H0A61_02844): putative multidrug resistance ABC transporter ATP-binding/permease protein YheH [K18890]
  H0A61_01059: putative ABC transporter ATP-binding protein [K18888]
